Organism: Paraburkholderia ginsengisoli. Proteins placed by automatic annotation (unreviewed entries).

Member: ethanolamine ammonia-lyase (EC 4.3.1.7). Genes: eutB (I6I06_11265, A0A7T4N0A1), eutC (I6I06_11260, A0A7T4N0C3)
  ethanolamine = acetaldehyde + NH4(+) [RHEA:15313]

Pathway: ethanolamine degradation (amine and polyamine degradation) in Paraburkholderia ginsengisoli.
